L-phenylalanine biosynthesis in Novipirellula artificiosorum

Class: Amino-acid biosynthesis. Proteins placed by automatic annotation (unreviewed entries).

Sub-pathway: phenylpyruvate from prephenate
Step 1 of 1: prephenate dehydratase (EC 4.2.1.51). Genes: pheA (Poly41_11180, A0A5C6E4A2)
  prephenate + H(+) = 3-phenylpyruvate + CO2 + H2O [RHEA:21648]
